# Cytoskeleton organisation > actin and tubulin folding > post-CCT Tubulin folding pathway > TFC tubulin folding cofactors

Organism: Vanilla planifolia
Source: MapMan bin assignment (PLAZA 5.0)

Cytoskeleton organisation > actin and tubulin folding > post-CCT Tubulin folding pathway > TFC tubulin folding cofactors > cofactor (TFC-A) (1):
- HPP92_003331

Cytoskeleton organisation > actin and tubulin folding > post-CCT Tubulin folding pathway > TFC tubulin folding cofactors > cofactor (TFC-B) (2):
- HPP92_006862
- HPP92_006880

Cytoskeleton organisation > actin and tubulin folding > post-CCT Tubulin folding pathway > TFC tubulin folding cofactors > cofactor (TFC-C) (2):
HPP92_013925, HPP92_014012

Cytoskeleton organisation > actin and tubulin folding > post-CCT Tubulin folding pathway > TFC tubulin folding cofactors > cofactor (TFC-D) (1):
HPP92_014468

Cytoskeleton organisation > actin and tubulin folding > post-CCT Tubulin folding pathway > TFC tubulin folding cofactors > cofactor (TFC-E) (2):
HPP92_015711, HPP92_026650

Identifier: 20.3.3.1
Parent bin: Cytoskeleton organisation > actin and tubulin folding > post-CCT Tubulin folding pathway
Child terms with annotated genes: Cytoskeleton organisation > actin and tubulin folding > post-CCT Tubulin folding pathway > TFC tubulin folding cofactors > cofactor (TFC-A) (1); Cytoskeleton organisation > actin and tubulin folding > post-CCT Tubulin folding pathway > TFC tubulin folding cofactors > cofactor (TFC-B) (2); Cytoskeleton organisation > actin and tubulin folding > post-CCT Tubulin folding pathway > TFC tubulin folding cofactors > cofactor (TFC-C) (2); Cytoskeleton organisation > actin and tubulin folding > post-CCT Tubulin folding pathway > TFC tubulin folding cofactors > cofactor (TFC-D) (1); Cytoskeleton organisation > actin and tubulin folding > post-CCT Tubulin folding pathway > TFC tubulin folding cofactors > cofactor (TFC-E) (2)
